# Nonribosomal peptide structures - Levilactobacillus koreensis
KEGG pathway lko01054
Organism: Levilactobacillus koreensis (Prokaryotes > Bacteria > Bacilli > Levilactobacillus)
The steps and any description are KEGG's general ones. This genome's genes are matched to them by orthology.
Class: Metabolism > Metabolism of terpenoids and polyketides

Genes:
* ABN16_11040: aspartate racemase [K01779; EC 5.1.1.13]
